Fatty acid biosynthesis in Butyrivibrio proteoclasticus

Class: Lipid metabolism. Proteins placed by automatic annotation (unreviewed entries).

Member: 3-oxoacyl-[acyl-carrier-protein] reductase (EC 1.1.1.100). Genes: SAMN04487928_1429 (A0A1I5Y8A9)
  a (3R)-hydroxyacyl-[ACP] + NADP(+) = a 3-oxoacyl-[ACP] + NADPH + H(+) [RHEA:17397]
Member: beta-ketoacyl-[acyl-carrier-protein] synthase I (EC 2.3.1.41); beta-ketoacyl-[acyl-carrier-protein] synthase II (EC 2.3.1.179). Genes: SAMN04487928_1428 (A0A1I5Y816)
  a fatty acyl-[ACP] + malonyl-[ACP] + H(+) = a 3-oxoacyl-[ACP] + holo-[ACP] + CO2 [RHEA:22836]
  (9Z)-hexadecenoyl-[ACP] + malonyl-[ACP] + H(+) = 3-oxo-(11Z)-octadecenoyl-[ACP] + holo-[ACP] + CO2 [RHEA:55040]
Other members. Genes: acpP (SAMN04487928_11111, A0A1I5U286)
